D-ribose degradation in Rubrobacter xylanophilus DSM 9941

Class: Carbohydrate metabolism. Proteins placed by automatic annotation (unreviewed entries).

Sub-pathway: D-ribose 5-phosphate from beta-D-ribopyranose
Step 2 of 2: ribokinase (EC 2.7.1.15). Genes: rbsK (Rxyl_1888, Q1AUU0), rbsK (Rxyl_0949, Q1AXG2)
  D-ribose + ATP = D-ribose 5-phosphate + ADP + H(+) [RHEA:13697]
